L-cysteine biosynthesis in Saccharopolyspora aridisoli

Class: Amino-acid biosynthesis. Proteins placed by automatic annotation (unreviewed entries).

Sub-pathway: L-cysteine from L-homocysteine and L-serine
Step 1 of 2: cystathionine beta-synthase (EC 4.2.1.22). Genes: E1161_03705 (A0A4R4UTW2)
  L-homocysteine + L-serine = L,L-cystathionine + H2O [RHEA:10112]
